Phosphatidylethanolamine biosynthesis in Caballeronia calidae

Class: Phospholipid metabolism. Proteins placed by automatic annotation (unreviewed entries).

Sub-pathway: phosphatidylethanolamine from CDP-diacylglycerol
Step 2 of 2: phosphatidylserine decarboxylase (EC 4.1.1.65). Genes: psd (AWB78_00110, A0A157Z531)
  a 1,2-diacyl-sn-glycero-3-phospho-L-serine + H(+) = a 1,2-diacyl-sn-glycero-3-phosphoethanolamine + CO2 [RHEA:20828]
